MapMan bin: RNA biosynthesis > RNA polymerase II-dependent transcription > RNA polymerase-II phosphorylation/dephosphorylation > CTDK-I protein kinase complex
Species: Zea mays
Database: MapMan bin assignment (MapMan store resource 537)
Identifier: 15.3.2.1
Parent bin: RNA biosynthesis > RNA polymerase II-dependent transcription > RNA polymerase-II phosphorylation/dephosphorylation
Child terms with annotated genes: RNA biosynthesis > RNA polymerase II-dependent transcription > RNA polymerase-II phosphorylation/dephosphorylation > CTDK-I protein kinase complex > catalytic component CDKC-1/CTK1 (4); RNA biosynthesis > RNA polymerase II-dependent transcription > RNA polymerase-II phosphorylation/dephosphorylation > CTDK-I protein kinase complex > regulatory component CYCT (4)

RNA biosynthesis > RNA polymerase II-dependent transcription > RNA polymerase-II phosphorylation/dephosphorylation > CTDK-I protein kinase complex > catalytic component CDKC-1/CTK1 (4):
- LOC100279243 (putative cyclin-dependent protein kinase C family protein)
- LOC100283405 (cell division cycle 2-related protein kinase 7)
- LOC103625921 (cyclin-dependent kinase C-2)
- Zm00001d012392

RNA biosynthesis > RNA polymerase II-dependent transcription > RNA polymerase-II phosphorylation/dephosphorylation > CTDK-I protein kinase complex > regulatory component CYCT (4):
- LOC100217076 (uncharacterized LOC100217076)
- LOC100384646 (uncharacterized LOC100384646)
- LOC103630860 (cyclin-T1-3)
- LOC100383879 (uncharacterized LOC100383879)
